EMBL GEMs Xanthomonas campestris pv campestris str ATCC 33913: Murein Recycling
Organism: Xanthomonas campestris pv campestris str ATCC 33913
26 reactions and 16 genes.
The model file names no subsystems; reactions are grouped by the subsystem or pathway that their identifiers have in BiGG, VMH, KEGG or MetaCyc, so a group may be only a fragment of its pathway.

- D-Alanyl-D-alanine + H2O → 2 D-Alanine in the cytosol. D-alanine-D-alanine dipeptidase (EC 3.4.13.22), encoded by NP_639146.1.
- H2O + Three disacharide linked murein units (tetrapeptide crosslinked tetrapeptide (A2pm->D-ala) & tetrapeptide corsslinked tetrapeptide (A2pm->D-ala)) (middle of chain) → Three disacharide linked murein units (tetrapeptide crosslinked tetrapeptide (A2pm->D-ala), one uncrosslinked tetrapaptide) (middle of chain) in the periplasm. Murein D,D-endopeptidase (murein4px4px4p) (periplasm), no gene assigned.
- Three disacharide linked murein units (tetrapeptide crosslinked tetrapeptide (A2pm->D-ala), one uncrosslinked tetrapaptide) (middle of chain) → N-Acetyl-D-glucosamine(anhydrous)N-Acetylmuramyl-tetrapeptide + Two disacharide linked murein units, tetrapeptide corsslinked tetrapeptide (A2pm->D-ala) (middle of chain) in the periplasm. Murein lytic transglycosylase (murein4px4p4p) (periplasm), encoded by NP_637679.1 or NP_637905.1 or NP_638752.1 or NP_638804.1.
- N-Acetyl-D-glucosamine(anhydrous)N-Acetylmuramyl-tetrapeptide [periplasm] + H+ [periplasm] → N-Acetyl-D-glucosamine(anhydrous)N-Acetylmuramyl-tetrapeptide [cytosol] + H+ [cytosol]. GlcNAc-anhMurNAc tetrapeptide transport in via proton symport (periplasm), encoded by NP_639185.1.
- N-Acetyl-D-glucosamine(anhydrous)N-Acetylmuramyl-tetrapeptide + H2O → L-alanine-D-glutamate-meso-2,6-diaminoheptanedioate-D-alanine + N-Acetyl-D-glucosamine(anhydrous)N-Acetylmuramic acid in the cytosol. N-Acetyl-D-glucosamine(anhydrous)N-Acetylmuramyl-tetrapeptide amidase, encoded by NP_639150.1.
- L-alanine-D-glutamate-meso-2,6-diaminoheptanedioate-D-alanine + ATP + UDP-N-acetylmuramate → ADP + H+ + Phosphate + UDP-N-acetylmuramoyl-L-alanyl-D-gamma-glutamyl-meso-2,6-diaminopimelate-D-alanine in the cytosol. UDP-N-acetylmuramate:L-alanyl-gamma-D-glutamyl-meso-diaminopimelate-D-alanine ligase, encoded by NP_638636.1.
- H2O + UDP-N-acetylmuramoyl-L-alanyl-D-gamma-glutamyl-meso-2,6-diaminopimelate-D-alanine → D-Alanine + UDP-N-acetylmuramoyl-L-alanyl-D-gamma-glutamyl-meso-2,6-diaminopimelate in the cytosol. UDP-N-acetylmuramoyl-L-alanyl-D-gamma-glutamyl-meso-2,6-diaminopimelate-D-alanine L,D-carboxypeptidase, no gene assigned.
- N-Acetyl-D-glucosamine(anhydrous)N-Acetylmuramic acid + H2O → N-Acetyl-D-glucosamine + 1,6-anhydrous-N-Acetylmuramate in the cytosol. N-Acetyl-D-glucosamine(anhydrous)N-Acetylmuramyl beta -1,4-N-acetylglucosaminidase, encoded by NP_636657.1.
- N-Acetyl-D-glucosamine + ATP → N-Acetyl-D-glucosamine 6-phosphate + ADP + H+ in the cytosol. N-acetylglucosamine kinase (EC 2.7.1.59), no gene assigned.
- 1,6-anhydrous-N-Acetylmuramate + ATP + H2O → N-acetylmuramate 6-phosphate + ADP + H+ in the cytosol. 1,6-anhydrous-N-Acetylmuramate kinase, encoded by NP_639183.1.
- N-Acetyl-D-glucosamine(anhydrous)N-Acetylmuramyl-tetrapeptide + H2O → N-Acetyl-D-glucosamine + 1,6-anhydrous-N-Acetylmuramyl-tetrapeptide in the cytosol. N-Acetyl-D-glucosamine(anhydrous)N-Acetylmuramyl-tetrapeptide beta -1,4-N-acetylglucosaminidase, encoded by NP_636657.1.
- 1,6-anhydrous-N-Acetylmuramyl-tetrapeptide + H2O → L-alanine-D-glutamate-meso-2,6-diaminoheptanedioate-D-alanine + 1,6-anhydrous-N-Acetylmuramate in the cytosol. Anhydrous-N-Acetylmuramyl-tetrapeptide amidase, encoded by NP_639150.1.
- H2O + Two disacharide linked murein units, tetrapeptide corsslinked tetrapeptide (A2pm->D-ala) (middle of chain) → Two linked disacharide tetrapeptide murein units (uncrosslinked, middle of chain) in the periplasm. Murein D,D-endopeptidase (murein4px4p) (periplasm), no gene assigned.
- Two linked disacharide tetrapeptide murein units (uncrosslinked, middle of chain) → 2 N-Acetyl-D-glucosamine(anhydrous)N-Acetylmuramyl-tetrapeptide in the periplasm. Murein lytic transglycosylase (murein4p4p) (periplasm), encoded by NP_637679.1 or NP_637905.1 or NP_638752.1 or NP_638804.1.
- H2O + Two disacharide linked murein units, tripeptide crosslinked tripeptide (A2pm->A2pm) (middle of chain) → Two linked disacharide tripeptide murein units (uncrosslinked, middle of chain) in the periplasm. Murein L,D-endopeptidase (murein3px3p) (periplasm), encoded by NP_635417.1 or NP_636124.1 or NP_636350.1 or NP_638870.1 or NP_639106.1.
- Two linked disacharide tripeptide murein units (uncrosslinked, middle of chain) → 2 N-Acetyl-D-glucosamine(anhydrous)N-Acetylmuramyl-tripeptide in the periplasm. Murein lytic transglycosylase (murein3p3p) (periplasm), encoded by NP_637679.1 or NP_637905.1 or NP_638752.1 or NP_638804.1.
- N-Acetyl-D-glucosamine(anhydrous)N-Acetylmuramyl-tripeptide + H2O → L-alanine-D-glutamate-meso-2,6-diaminoheptanedioate + N-Acetyl-D-glucosamine(anhydrous)N-Acetylmuramic acid in the periplasm. N-Acetyl-D-glucosamine(anhydrous)N-Acetylmuramyl-tripeptide amidase (periplasm), encoded by NP_637654.1.
- ATP [cytosol] + H2O [cytosol] + L-alanine-D-glutamate-meso-2,6-diaminoheptanedioate [periplasm] → L-alanine-D-glutamate-meso-2,6-diaminoheptanedioate [cytosol] + ADP [cytosol] + H+ [cytosol] + Phosphate [cytosol]. Tripeptide (LalaDgluMdap) transport via ABC system (periplasm), no gene assigned.
- L-alanine-D-glutamate-meso-2,6-diaminoheptanedioate + ATP + UDP-N-acetylmuramate → ADP + H+ + Phosphate + UDP-N-acetylmuramoyl-L-alanyl-D-gamma-glutamyl-meso-2,6-diaminopimelate in the cytosol. UDP-N-acetylmuramate:L-alanyl-gamma-D-glutamyl-meso-diaminopimelate ligase, encoded by NP_638636.1.
- N-Acetyl-D-glucosamine(anhydrous)N-Acetylmuramic acid [periplasm] + H+ [periplasm] → N-Acetyl-D-glucosamine(anhydrous)N-Acetylmuramic acid [cytosol] + H+ [cytosol]. GlcNAc-anhMurNAc transport in via proton symport (periplasm), encoded by NP_639185.1.
- N-Acetyl-D-glucosamine(anhydrous)N-Acetylmuramyl-tripeptide [periplasm] + H+ [periplasm] → N-Acetyl-D-glucosamine(anhydrous)N-Acetylmuramyl-tripeptide [cytosol] + H+ [cytosol]. GlcNAc-anhMurNAc tripeptide transport in via proton symport (periplasm), encoded by NP_639185.1.
- N-Acetyl-D-glucosamine(anhydrous)N-Acetylmuramyl-tripeptide + H2O → L-alanine-D-glutamate-meso-2,6-diaminoheptanedioate + N-Acetyl-D-glucosamine(anhydrous)N-Acetylmuramic acid in the cytosol. N-Acetyl-D-glucosamine(anhydrous)N-Acetylmuramyl-tripeptide amidase, encoded by NP_639150.1.
- N-Acetyl-D-glucosamine(anhydrous)N-Acetylmuramyl-tripeptide + H2O → N-Acetyl-D-glucosamine + 1,6-anhydrous-N-Acetylmuramyl-tripeptide in the cytosol. N-Acetyl-D-glucosamine(anhydrous)N-Acetylmuramyl-tripeptide beta -1,4-N-acetylglucosaminidase, encoded by NP_636657.1.
- 1,6-anhydrous-N-Acetylmuramyl-tripeptide + H2O → L-alanine-D-glutamate-meso-2,6-diaminoheptanedioate + 1,6-anhydrous-N-Acetylmuramate in the cytosol. Anhydrous-N-Acetylmuramyl-tripeptide amidase, encoded by NP_639150.1.
- H2O + Two disacharide linked murein units, pentapeptide corsslinked tripeptide (A2pm->A2pm) (middle of chain) → Two linked disacharide pentapeptide and tripeptide murein units (uncrosslinked, middle of chain) in the periplasm. Murein L,D-endopeptidase (murein5px3p) (periplasm), encoded by NP_635417.1 or NP_636124.1 or NP_636350.1 or NP_638870.1 or NP_639106.1.
- Two linked disacharide tetrapeptide and tripeptide murein units (uncrosslinked, middle of chain) → N-Acetyl-D-glucosamine(anhydrous)N-Acetylmuramyl-tripeptide + N-Acetyl-D-glucosamine(anhydrous)N-Acetylmuramyl-tetrapeptide in the periplasm. Murein lytic transglycosylase (murein4p3p) (periplasm), encoded by NP_637679.1 or NP_637905.1 or NP_638752.1 or NP_638804.1.